Pathway: Homologous recombination - Fluviibacter phosphoraccumulans
KEGG pathway fpho03440
Organism: Fluviibacter phosphoraccumulans (Prokaryotes > Bacteria > Betaproteobacteria > Fluviibacter)
The steps and any description are KEGG's general ones. This genome's genes are matched to them by orthology.
Only part of this genome's gene assignments is listed here.
Class: Genetic Information Processing > Replication and repair

Genes
* pnp (SHINM1_010700): polyribonucleotide nucleotidyltransferase [K00962; EC 2.7.7.8]
* ruvC (SHINM1_000300): crossover junction endodeoxyribonuclease RuvC [K01159; EC 3.1.21.10]
* SHINM1_003500: replicative DNA helicase [K02314; EC 5.6.2.3]
* dnaB (SHINM1_014890): replicative DNA helicase [K02314; EC 5.6.2.3]
* dnaG (SHINM1_001100): DNA primase [K02316; EC 2.7.7.101]
* polA (SHINM1_022080): DNA polymerase I [K02335; EC 2.7.7.7]
* dnaE (SHINM1_001250): DNA-directed DNA polymerase [K02337; EC 2.7.7.7]
* dnaN (SHINM1_020230): DNA polymerase III subunit beta [K02338; EC 2.7.7.7]
* SHINM1_016320: DNA polymerase III subunit chi [K02339; EC 2.7.7.7]
* holA (SHINM1_001190): DNA polymerase III subunit delta [K02340; EC 2.7.7.7]
* holB (SHINM1_009540): DNA polymerase III subunit delta' [K02341; EC 2.7.7.7]
* SHINM1_000120: hypothetical protein [K02342; EC 2.7.7.7]
* SHINM1_004180: DNA polymerase III subunit epsilon [K02342; EC 2.7.7.7]
* SHINM1_005700: hypothetical protein [K02342; EC 2.7.7.7]
* SHINM1_008960: hypothetical protein [K02342; EC 2.7.7.7]
* dnaQ (SHINM1_011020): DNA polymerase III subunit epsilon [K02342; EC 2.7.7.7]
* SHINM1_013750: hypothetical protein [K02342; EC 2.7.7.7]
* SHINM1_003000: hypothetical protein [K02343; EC 2.7.7.7]
* priB (SHINM1_003450): primosomal replication protein N [K02686]
* ssb (SHINM1_013490): single-stranded DNA-binding protein [K03111]
* topB (SHINM1_020190): DNA topoisomerase III [K03169; EC 5.6.2.1]
* ruvA (SHINM1_000290): holliday junction DNA helicase RuvA [K03550]
* ruvB (SHINM1_000270): Holliday junction ATP-dependent DNA helicase RuvB [K03551; EC 5.6.2.4]
* recA (SHINM1_020720): recombination protein RecA [K03553]
* recO (SHINM1_009850): DNA repair protein RecO (recombination protein O) [K03584]
* recN (SHINM1_004620): DNA repair protein RecN (Recombination protein N) [K03631]
* SHINM1_009970: hypothetical protein [K03655; EC 5.6.2.4]
* recG (SHINM1_018460): ATP-dependent DNA helicase RecG [K03655; EC 5.6.2.4]
* uvrD (SHINM1_001230): DNA helicase [K03657; EC 5.6.2.4]
* priA (SHINM1_020060): primosomal protein N' [K04066; EC 5.6.2.4]
* recR (SHINM1_003020): recombination protein RecR [K06187]
* recJ (SHINM1_011560): single-stranded-DNA-specific exonuclease [K07462; EC 3.1.-.-]
